Coenzyme A biosynthesis in Lysinibacillus macroides

Class: Cofactor biosynthesis. Proteins placed by automatic annotation (unreviewed entries).

Sub-pathway: CoA from (R)-pantothenate
Step 1 of 5: pantothenate kinase (EC 2.7.1.33). Genes: coaX (ADM90_22095, A0A0M9DG55)
  (R)-pantothenate + ATP = (R)-4'-phosphopantothenate + ADP + H(+) [RHEA:16373]
Step 4 of 5: pantetheine-phosphate adenylyltransferase (EC 2.7.7.3). Genes: coaD (ADM90_04305, A0A0N0CW80)
  (R)-4'-phosphopantetheine + ATP + H(+) = 3'-dephospho-CoA + diphosphate [RHEA:19801]
Step 5 of 5: dephospho-CoA kinase (EC 2.7.1.24). Genes: coaE (ADM90_18810, A0A0N0CV72)
  3'-dephospho-CoA + ATP = ADP + CoA + H(+) [RHEA:18245]
